# Glycerophospholipid metabolism - Streptomyces liliifuscus
KEGG pathway slf00564
Organism: Streptomyces liliifuscus (Prokaryotes > Bacteria > Actinomycetota > Streptomyces)
The steps and any description are KEGG's general ones. This genome's genes are matched to them by orthology.
Class: Metabolism > Lipid metabolism

## Phosphatidylcholine (PC) biosynthesis, PE => PC (module M00091, complete in this genome)
(1) Phosphatidylethanolamine => Phosphatidyl-N-methylethanolamine. S-Adenosyl-L-methionine + Phosphatidylethanolamine <=> S-Adenosyl-L-homocysteine + Phosphatidyl-N-methylethanolamine (R02056, EC 2.1.1.17). Catalysed by phosphatidylethanolamine/phosphatidyl-N-methylethanolamine N-methyltransferase: JEQ17_46590.
(2) Phosphatidyl-N-methylethanolamine => Phosphatidyl-N-dimethylethanolamine. S-Adenosyl-L-methionine + Phosphatidyl-N-methylethanolamine <=> S-Adenosyl-L-homocysteine + Phosphatidyl-N-dimethylethanolamine (R03424, EC 2.1.1.71). Catalysed by phosphatidylethanolamine/phosphatidyl-N-methylethanolamine N-methyltransferase: JEQ17_46590.
(3) Phosphatidyl-N-dimethylethanolamine => Phosphatidylcholine. S-Adenosyl-L-methionine + Phosphatidyl-N-dimethylethanolamine <=> S-Adenosyl-L-homocysteine + Phosphatidylcholine (R01320, EC 2.1.1.71). Catalysed by phosphatidylethanolamine/phosphatidyl-N-methylethanolamine N-methyltransferase: JEQ17_46590.

## Phosphatidylethanolamine (PE) biosynthesis, PA => PS => PE (module M00093, complete in this genome)
(1) Phosphatidate => CDP-diacylglycerol. CTP + Phosphatidate <=> Diphosphate + CDP-diacylglycerol (R01799, EC 2.7.7.41). Catalysed by phosphatidate cytidylyltransferase: JEQ17_14295.
(2) CDP-diacylglycerol => Phosphatidylserine. CDP-diacylglycerol + L-Serine <=> CMP + Phosphatidylserine (R01800, EC 2.7.8.8). Catalysed by CDP-diacylglycerol---serine O-phosphatidyltransferase: pssA (JEQ17_10600).
(3) Phosphatidylserine => Phosphatidylethanolamine. Phosphatidylserine <=> Phosphatidylethanolamine + CO2 (R02055, EC 4.1.1.65). Catalysed by phosphatidylserine decarboxylase: JEQ17_10595.

## Further reactions
  1,2-Diacyl-sn-glycerol => Phosphatidate. ATP + 1,2-Diacyl-sn-glycerol <=> ADP + Phosphatidate (R02240, EC 2.7.1.107). Catalysed by diacylglycerol kinase (ATP): JEQ17_37270.
  Phosphatidylcholine => Choline phosphate + 1,2-Diacyl-sn-glycerol. Phosphatidylcholine + H2O <=> 1,2-Diacyl-sn-glycerol + Choline phosphate (R01312, EC 3.1.4.3). Catalysed by phospholipase C: JEQ17_09100, JEQ17_29915.
  sn-Glycero-3-phosphocholine => sn-Glycerol 3-phosphate + Choline. sn-Glycero-3-phosphocholine + H2O <=> Choline + sn-Glycerol 3-phosphate (R01030, EC 3.1.4.46). Catalysed by glycerophosphoryl diester phosphodiesterase: JEQ17_38680, JEQ17_42125, JEQ17_22995, JEQ17_34890, JEQ17_37855, JEQ17_14140, JEQ17_33060.
  sn-Glycerol 3-phosphate <=> Glycerone phosphate. sn-Glycerol 3-phosphate + NAD+ <=> Glycerone phosphate + NADH + H+ (R00842, EC 1.1.1.94). Catalysed by glycerol-3-phosphate dehydrogenase (NAD(P)+): JEQ17_14605.
  1-Acyl-sn-glycerol 3-phosphate => Phosphatidate. Phosphatidate + CoA <=> 1-Acyl-sn-glycerol 3-phosphate + Acyl-CoA (R02241, EC 2.3.1.51). Catalysed by 1-acyl-sn-glycerol-3-phosphate acyltransferase: JEQ17_39785, JEQ17_33850, JEQ17_36260, JEQ17_37850.
  Glycerone phosphate => sn-Glycerol 1-phosphate. sn-Glycerol 1-phosphate + NAD+ <=> Glycerone phosphate + NADH + H+ (R05679, EC 1.1.1.261). Catalysed by glycerol-1-phosphate dehydrogenase [NAD(P)+]: JEQ17_08740.
  sn-Glycerol 1-phosphate => 3-(O-Geranylgeranyl)-sn-glycerol 1-phosphate. Geranylgeranyl diphosphate + sn-Glycerol 1-phosphate <=> Diphosphate + 3-(O-Geranylgeranyl)-sn-glycerol 1-phosphate (R04158, EC 2.5.1.41). Catalysed by phosphoglycerol geranylgeranyltransferase: JEQ17_04745.
  Glycerone phosphate => sn-Glycerol 1-phosphate. sn-Glycerol 1-phosphate + NADP+ <=> Glycerone phosphate + NADPH + H+ (R05680, EC 1.1.1.261). Catalysed by glycerol-1-phosphate dehydrogenase [NAD(P)+]: JEQ17_08740.
  sn-Glycerol 3-phosphate <=> Glycerone phosphate. sn-Glycerol 3-phosphate + NADP+ <=> Glycerone phosphate + NADPH + H+ (R00844, EC 1.1.1.94). Catalysed by glycerol-3-phosphate dehydrogenase (NAD(P)+): JEQ17_14605.
  sn-Glycerol 3-phosphate <=> Glycerone phosphate. sn-Glycerol 3-phosphate + FAD <=> Glycerone phosphate + FADH2 (R00848, EC 1.1.5.3). Catalysed by glycerol-3-phosphate dehydrogenase: JEQ17_18955, JEQ17_37120.
  Phosphatidylethanolamine => Ethanolamine phosphate + 1,2-Diacyl-sn-glycerol. Phosphatidylethanolamine + H2O <=> 1,2-Diacyl-sn-glycerol + Ethanolamine phosphate (R02052, EC 3.1.4.3). Catalysed by phospholipase C: JEQ17_09100, JEQ17_29915.
  Ethanolamine <=> Acetaldehyde. Ethanolamine <=> Acetaldehyde + Ammonia (R00749, EC 4.3.1.7). Catalysed by ethanolamine ammonia-lyase large subunit: JEQ17_25235; ethanolamine ammonia-lyase small subunit: eutC (JEQ17_25240).
  sn-Glycero-3-phosphoethanolamine => Ethanolamine + sn-Glycerol 3-phosphate. sn-Glycero-3-phosphoethanolamine + H2O <=> Ethanolamine + sn-Glycerol 3-phosphate (R01470, EC 3.1.4.46). Catalysed by glycerophosphoryl diester phosphodiesterase: JEQ17_38680, JEQ17_42125, JEQ17_22995, JEQ17_34890, JEQ17_37855, JEQ17_14140, JEQ17_33060.
  CDP-diacylglycerol => Phosphatidylglycerophosphate. CDP-diacylglycerol + sn-Glycerol 3-phosphate <=> CMP + Phosphatidylglycerophosphate (R01801, EC 2.7.8.5). Catalysed by CDP-diacylglycerol---glycerol-3-phosphate 3-phosphatidyltransferase: pgsA (JEQ17_13705), JEQ17_38110.
  Phosphatidylglycerol => 1,2-Diacyl-sn-glycerol + 1,2-Diacyl-sn-glycerol. Phosphatidylglycerol + H2O <=> 1,2-Diacyl-sn-glycerol + sn-Glycerol 3-phosphate (R02027, EC 3.1.4.3). Catalysed by phospholipase C: JEQ17_09100, JEQ17_29915.
  CDP-diacylglycerol + Phosphatidylglycerol => Cardiolipin. Phosphatidylglycerol + CDP-diacylglycerol <=> Cardiolipin + CMP (R02030, EC 2.7.8.41). Catalysed by cardiolipin synthase (CMP-forming): JEQ17_38955.
  Phosphatidylglycerol => Cardiolipin. 2 Phosphatidylglycerol <=> Cardiolipin + Glycerol (R07390, EC 2.7.8.-). Catalysed by cardiolipin synthase A/B: JEQ17_42915.

## Modules complete in this genome
  Phosphatidylcholine (PC) biosynthesis, PE => PC (M00091)
  Phosphatidylethanolamine (PE) biosynthesis, PA => PS => PE (M00093)
